MapMan bin: Vesicle trafficking > exocytic trafficking > exocytosis regulation > Exocyst-associated SCD complex
Species: Olea europaea
Database: MapMan bin assignment (PLAZA 5.0)
Identifier: 22.5.2.1
Parent bin: Vesicle trafficking > exocytic trafficking > exocytosis regulation
Child terms with annotated genes: Vesicle trafficking > exocytic trafficking > exocytosis regulation > Exocyst-associated SCD complex > component SCD2 (1)

Vesicle trafficking > exocytic trafficking > exocytosis regulation > Exocyst-associated SCD complex > component SCD2 (1):
- Oeu003272.3
